UDP-alpha-D-glucuronate biosynthesis in Psittacicella melopsittaci

Class: Nucleotide-sugar biosynthesis. Proteins placed by automatic annotation (unreviewed entries).

Sub-pathway: UDP-alpha-D-glucuronate from UDP-alpha-D-glucose
Step 1 of 1: UDP-glucose 6-dehydrogenase (EC 1.1.1.22). Genes: CJP74_01370 (A0A3A1Y7R4)
  UDP-alpha-D-glucose + 2 NAD(+) + H2O = UDP-alpha-D-glucuronate + 2 NADH + 3 H(+) [RHEA:23596]
